Pathway: Peptidoglycan biosynthesis - Mycobacterium spongiae
KEGG pathway mspg00550
Organism: Mycobacterium spongiae (Prokaryotes > Bacteria > Actinomycetota > Mycobacterium)
Genes are placed on KEGG's reference pathway by orthology. The organism may not use every step.
Class: Metabolism > Glycan biosynthesis and metabolism

Reactions
- UDP-N-acetyl-alpha-D-glucosamine => UDP-N-acetyl-3-(1-carboxyvinyl)-D-glucosamine. Phosphoenolpyruvate + UDP-N-acetyl-alpha-D-glucosamine <=> UDP-N-acetyl-3-(1-carboxyvinyl)-D-glucosamine + Orthophosphate (R00660, EC 2.5.1.7). Catalysed by UDP-N-acetylglucosamine 1-carboxyvinyltransferase: murA (F6B93_16350).
- UDP-N-acetyl-3-(1-carboxyvinyl)-D-glucosamine => UDP-N-acetylmuramate. UDP-N-acetylmuramate + NAD+ <=> UDP-N-acetyl-3-(1-carboxyvinyl)-D-glucosamine + NADH + H+ (R03191, EC 1.3.1.98). Catalysed by UDP-N-acetylmuramate dehydrogenase: F6B93_03260.
- UDP-N-acetylmuramate => UDP-N-acetylmuramoyl-L-alanine. ATP + UDP-N-acetylmuramate + L-Alanine <=> ADP + Orthophosphate + UDP-N-acetylmuramoyl-L-alanine (R03193, EC 6.3.2.8). Catalysed by UDP-N-acetylmuramate--alanine ligase: F6B93_13430.
- UDP-N-acetylmuramoyl-L-alanine => UDP-N-acetylmuramoyl-L-alanyl-D-glutamate. ATP + UDP-N-acetylmuramoyl-L-alanine + D-Glutamate <=> ADP + Orthophosphate + UDP-N-acetylmuramoyl-L-alanyl-D-glutamate (R02783, EC 6.3.2.9). Catalysed by UDP-N-acetylmuramoylalanine--D-glutamate ligase: F6B93_13445.
- UDP-N-acetylmuramoyl-L-alanyl-gamma-D-glutamyl-L-lysine + D-Alanyl-D-alanine => UDPMurNAc(oyl-L-Ala-D-gamma-Glu-L-Lys-D-Ala-D-Ala). ATP + UDP-N-acetylmuramoyl-L-alanyl-gamma-D-glutamyl-L-lysine + D-Alanyl-D-alanine <=> ADP + Orthophosphate + UDPMurNAc(oyl-L-Ala-D-gamma-Glu-L-Lys-D-Ala-D-Ala) (R04573, EC 6.3.2.10). Catalysed by UDP-N-acetylmuramoyl-tripeptide--D-alanyl-D-alanine ligase: murF (F6B93_13455).
- UDPMurNAc(oyl-L-Ala-D-gamma-Glu-L-Lys-D-Ala-D-Ala) + di-trans,poly-cis-Undecaprenyl phosphate => MurAc(oyl-L-Ala-D-gamma-Glu-L-Lys-D-Ala-D-Ala)-diphospho-undecaprenol. UDPMurNAc(oyl-L-Ala-D-gamma-Glu-L-Lys-D-Ala-D-Ala) + di-trans,poly-cis-Undecaprenyl phosphate <=> UMP + MurAc(oyl-L-Ala-D-gamma-Glu-L-Lys-D-Ala-D-Ala)-diphospho-undecaprenol (R05629, EC 2.7.8.13). Catalysed by phospho-N-acetylmuramoyl-pentapeptide-transferase: F6B93_13450.
- MurAc(oyl-L-Ala-D-gamma-Glu-L-Lys-D-Ala-D-Ala)-diphospho-undecaprenol => Undecaprenyl-diphospho-N-acetylmuramoyl-(N-acetylglucosamine)-L-alanyl-gamma-D-glutamyl-L-lysyl-D-alanyl-D-alanine. MurAc(oyl-L-Ala-D-gamma-Glu-L-Lys-D-Ala-D-Ala)-diphospho-undecaprenol + UDP-N-acetyl-alpha-D-glucosamine <=> Undecaprenyl-diphospho-N-acetylmuramoyl-(N-acetylglucosamine)-L-alanyl-gamma-D-glutamyl-L-lysyl-D-alanyl-D-alanine + UDP (R05662, EC 2.4.1.227). Catalysed by UDP-N-acetylglucosamine--N-acetylmuramyl-(pentapeptide) pyrophosphoryl-undecaprenol N-acetylglucosamine transferase: murG (F6B93_13435).
- Undecaprenyl-diphospho-N-acetylmuramoyl-(N-acetylglucosamine)-L-alanyl-gamma-D-glutamyl-L-lysyl-D-alanyl-D-alanine => Undecaprenyl-diphospho-N-acetylmuramoyl-(N-acetylglucosamine)-L-alanyl-D-isoglutaminyl-L-lysyl-D-alanyl-D-alanine. ATP + Undecaprenyl-diphospho-N-acetylmuramoyl-(N-acetylglucosamine)-L-alanyl-gamma-D-glutamyl-L-lysyl-D-alanyl-D-alanine + Ammonia <=> ADP + Orthophosphate + Undecaprenyl-diphospho-N-acetylmuramoyl-(N-acetylglucosamine)-L-alanyl-D-isoglutaminyl-L-lysyl-D-alanyl-D-alanine (R05030, EC 6.3.5.13). Catalysed by lipid II isoglutaminyl synthase (glutamine-hydrolysing): F6B93_21385; lipid II isoglutaminyl synthase (glutamine-hydrolysing): F6B93_21380.
- UDP-N-acetylmuramoyl-L-alanyl-D-glutamate => UDP-N-acetylmuramoyl-L-alanyl-gamma-D-glutamyl-meso-2,6-diaminopimelate. ATP + UDP-N-acetylmuramoyl-L-alanyl-D-glutamate + meso-2,6-Diaminoheptanedioate <=> ADP + Orthophosphate + UDP-N-acetylmuramoyl-L-alanyl-gamma-D-glutamyl-meso-2,6-diaminopimelate (R02788, EC 6.3.2.13). Catalysed by UDP-N-acetylmuramoyl-L-alanyl-D-glutamate--2,6-diaminopimelate ligase: F6B93_13460.
- UDP-N-acetylmuramoyl-L-alanyl-gamma-D-glutamyl-meso-2,6-diaminopimelate + D-Alanyl-D-alanine => UDP-N-acetylmuramoyl-L-alanyl-D-glutamyl-6-carboxy-L-lysyl-D-alanyl-D-alanine. ATP + UDP-N-acetylmuramoyl-L-alanyl-gamma-D-glutamyl-meso-2,6-diaminopimelate + D-Alanyl-D-alanine <=> ADP + Orthophosphate + UDP-N-acetylmuramoyl-L-alanyl-D-glutamyl-6-carboxy-L-lysyl-D-alanyl-D-alanine (R04617, EC 6.3.2.10). Catalysed by UDP-N-acetylmuramoyl-tripeptide--D-alanyl-D-alanine ligase: murF.
- UDP-N-acetylmuramoyl-L-alanyl-D-glutamyl-6-carboxy-L-lysyl-D-alanyl-D-alanine + di-trans,poly-cis-Undecaprenyl phosphate => Undecaprenyl-diphospho-N-acetylmuramoyl-L-alanyl-D-glutamyl-meso-2,6-diaminopimeloyl-D-alanyl-D-alanine. UDP-N-acetylmuramoyl-L-alanyl-D-glutamyl-6-carboxy-L-lysyl-D-alanyl-D-alanine + di-trans,poly-cis-Undecaprenyl phosphate <=> UMP + Undecaprenyl-diphospho-N-acetylmuramoyl-L-alanyl-D-glutamyl-meso-2,6-diaminopimeloyl-D-alanyl-D-alanine (R05630, EC 2.7.8.13). Catalysed by phospho-N-acetylmuramoyl-pentapeptide-transferase: F6B93_13450.
- Undecaprenyl-diphospho-N-acetylmuramoyl-L-alanyl-D-glutamyl-meso-2,6-diaminopimeloyl-D-alanyl-D-alanine => Undecaprenyl-diphospho-N-acetylmuramoyl-(N-acetylglucosamine)-L-alanyl-D-glutamyl-meso-2,6-diaminopimeloyl-D-alanyl-D-alanine. Undecaprenyl-diphospho-N-acetylmuramoyl-L-alanyl-D-glutamyl-meso-2,6-diaminopimeloyl-D-alanyl-D-alanine + UDP-N-acetyl-alpha-D-glucosamine <=> Undecaprenyl-diphospho-N-acetylmuramoyl-(N-acetylglucosamine)-L-alanyl-D-glutamyl-meso-2,6-diaminopimeloyl-D-alanyl-D-alanine + UDP (R05032, EC 2.4.1.227). Catalysed by UDP-N-acetylglucosamine--N-acetylmuramyl-(pentapeptide) pyrophosphoryl-undecaprenol N-acetylglucosamine transferase: murG.
- UDP-N-acetyl-3-(1-carboxyvinyl)-D-glucosamine => UDP-N-acetylmuramate. UDP-N-acetylmuramate + NADP+ <=> UDP-N-acetyl-3-(1-carboxyvinyl)-D-glucosamine + NADPH + H+ (R03192, EC 1.3.1.98). Catalysed by UDP-N-acetylmuramate dehydrogenase: F6B93_03260.
- D-Alanine <=> D-Alanyl-D-alanine. ATP + 2 D-Alanine <=> ADP + Orthophosphate + D-Alanyl-D-alanine (R01150, EC 6.3.2.4). Catalysed by D-alanine-D-alanine ligase: F6B93_07010.
- trans,trans-Farnesyl diphosphate => di-trans,poly-cis-Undecaprenyl diphosphate. trans,trans-Farnesyl diphosphate + 8 Isopentenyl diphosphate <=> di-trans,poly-cis-Undecaprenyl diphosphate + 8 Diphosphate (R06447, EC 2.5.1.31). Catalysed by undecaprenyl diphosphate synthase: uppS (F6B93_21865).
- di-trans,poly-cis-Undecaprenyl diphosphate => di-trans,poly-cis-Undecaprenyl phosphate. di-trans,poly-cis-Undecaprenyl diphosphate + H2O <=> di-trans,poly-cis-Undecaprenyl phosphate + Orthophosphate (R05627, EC 3.6.1.27). Catalysed by undecaprenyl-diphosphatase: F6B93_13315.

Other genes on the map
- F6B93_00095: cell division protein FtsW [K03588; EC 2.4.99.28]
- ftsW (F6B93_13440): putative lipid II flippase FtsW [K03588; EC 2.4.99.28]
- F6B93_13465: cell division protein FtsI [K03587; EC 3.4.16.4]
- pbpA (F6B93_00090): D,D-transpeptidase PbpA [K05364]
- F6B93_05140: D-alanyl-D-alanine carboxypeptidase [K07258; EC 3.4.16.4]
- F6B93_07270: D-alanyl-D-alanine carboxypeptidase [K07258; EC 3.4.16.4]
- dacB (F6B93_20850): D-alanyl-D-alanine carboxypeptidase/D-alanyl-D-alanine-endopeptidase [K07259; EC 3.4.16.4, 3.4.21.-]
